L-arginine biosynthesis in Papillibacter cinnamivorans DSM 12816

Class: Amino-acid biosynthesis. Proteins placed by automatic annotation (unreviewed entries).

Sub-pathway: N(2)-acetyl-L-ornithine from L-glutamate
Step 1 of 4: amino-acid N-acetyltransferase (EC 2.3.1.1); glutamate N-acetyltransferase (EC 2.3.1.35). Genes: argJ (SAMN02745168_2006, A0A1W2AX96)
  L-glutamate + acetyl-CoA = N-acetyl-L-glutamate + CoA + H(+) [RHEA:24292]
  N(2)-acetyl-L-ornithine + L-glutamate = N-acetyl-L-glutamate + L-ornithine [RHEA:15349]
Step 2 of 4: acetylglutamate kinase (EC 2.7.2.8). Genes: argB (SAMN02745168_2007, A0A1W2AWM8)
  N-acetyl-L-glutamate + ATP = N-acetyl-L-glutamyl 5-phosphate + ADP [RHEA:14629]
Step 3 of 4: N-acetyl-gamma-glutamyl-phosphate reductase (EC 1.2.1.38). Genes: argC (SAMN02745168_2005, A0A1W2AWJ4)
  N-acetyl-L-glutamate 5-semialdehyde + phosphate + NADP(+) = N-acetyl-L-glutamyl 5-phosphate + NADPH + H(+) [RHEA:21588]
Step 4 of 4: acetylornithine transaminase (EC 2.6.1.11). Genes: argD (SAMN02745168_2008, A0A1W2AWM4)
  N(2)-acetyl-L-ornithine + 2-oxoglutarate = N-acetyl-L-glutamate 5-semialdehyde + L-glutamate [RHEA:18049]

Sub-pathway: carbamoyl phosphate from bicarbonate
Step 1 of 1: carbamoyl-phosphate synthase (glutamine-hydrolyzing) (EC 6.3.5.5). Genes: carA (SAMN02745168_0191, A0A1W2CRS4)
  hydrogencarbonate + L-glutamine + 2 ATP + H2O = carbamoyl phosphate + L-glutamate + 2 ADP + phosphate + 2 H(+) [RHEA:18633]
  L-glutamine + H2O = L-glutamate + NH4(+) [RHEA:15889]
Step 1 of 1: carbamoyl-phosphate synthase (glutamine-hydrolyzing) (EC 6.3.5.5); carbamoyl-phosphate synthase (ammonia) (EC 6.3.4.16). Genes: carB (SAMN02745168_0189, A0A1W2CRZ2)
  hydrogencarbonate + L-glutamine + 2 ATP + H2O = carbamoyl phosphate + L-glutamate + 2 ADP + phosphate + 2 H(+) [RHEA:18633]
  hydrogencarbonate + NH4(+) + 2 ATP = carbamoyl phosphate + 2 ADP + phosphate + 2 H(+) [RHEA:18029]

Sub-pathway: L-arginine from L-ornithine and carbamoyl phosphate
Step 2 of 3: argininosuccinate synthase (EC 6.3.4.5). Genes: argG (SAMN02745168_2003, A0A1W2AWF4)
  L-citrulline + L-aspartate + ATP = 2-(N(omega)-L-arginino)succinate + AMP + diphosphate + H(+) [RHEA:10932]
Step 3 of 3: argininosuccinate lyase (EC 4.3.2.1). Genes: argH (SAMN02745168_2004, A0A1W2AWI8)
  2-(N(omega)-L-arginino)succinate = fumarate + L-arginine [RHEA:24020]

Not placed at a step:
Other members. Genes: argR (SAMN02745168_0021, A0A1W2CJL8)
